UMP biosynthesis via salvage pathway in Solibacillus silvestris StLB046

Class: Pyrimidine metabolism. Proteins placed by automatic annotation (unreviewed entries).

Sub-pathway: UMP from uracil
Step 1 of 1: uracil phosphoribosyltransferase (EC 2.4.2.9). Genes: upp (SSIL_3380, F2F405)
  UMP + diphosphate = 5-phospho-alpha-D-ribose 1-diphosphate + uracil [RHEA:13017]

Sub-pathway: UMP from uridine
Step 1 of 1: uridine/cytidine kinase (EC 2.7.1.48). Genes: udk (SSIL_1513, F2F3I8)
  cytidine + ATP = CMP + ADP + H(+) [RHEA:24674]
  uridine + ATP = UMP + ADP + H(+) [RHEA:16825]
